One subsystem of EMBL GEMs Actinosynnema mirum DSM 43827, a genome-scale metabolic model of Actinosynnema mirum DSM 43827: 22 reactions and 26 genes.
The model file names no subsystems; reactions are grouped by the subsystem or pathway that their identifiers have in BiGG, VMH, KEGG or MetaCyc, so a group may be only a fragment of its pathway.

- L-Aspartate + GTP + IMP -> N6-(1,2-Dicarboxyethyl)-AMP + GDP + 2 H+ + Phosphate in the cytosol. Adenylosuccinate synthase (EC 6.3.4.4), encoded by WP_015802561.1 or WP_015805580.1.
- N6-(1,2-Dicarboxyethyl)-AMP <-> AMP + Fumarate in the cytosol. Adenylsuccinate lyase (EC 4.3.2.2), encoded by WP_015805560.1.
- (S)-2-[5-Amino-1-(5-phospho-D-ribosyl)imidazole-4-carboxamido]succinate <-> 5-Amino-1-(5-Phospho-D-ribosyl)imidazole-4-carboxamide + Fumarate in the cytosol. Adenylosuccinate lyase (EC 4.3.2.2), encoded by WP_015805560.1.
- 10-Formyltetrahydrofolate + 5-Amino-1-(5-Phospho-D-ribosyl)imidazole-4-carboxamide <-> 5-Formamido-1-(5-phospho-D-ribosyl)imidazole-4-carboxamide + 5,6,7,8-Tetrahydrofolate in the cytosol. Phosphoribosylaminoimidazolecarboxamide formyltransferase (EC 2.1.2.3), encoded by WP_015805186.1.
- H2O + IMP <-> 5-Formamido-1-(5-phospho-D-ribosyl)imidazole-4-carboxamide in the cytosol. IMP cyclohydrolase (EC 3.5.4.10), encoded by WP_015805186.1.
- 10-Formyltetrahydrofolate + N1-(5-Phospho-D-ribosyl)glycinamide <-> N2-Formyl-N1-(5-phospho-D-ribosyl)glycinamide + H+ + 5,6,7,8-Tetrahydrofolate in the cytosol. Phosphoribosylglycinamide formyltransferase (EC 2.1.2.2), encoded by WP_015805187.1.
- ATP + N2-Formyl-N1-(5-phospho-D-ribosyl)glycinamide + L-Glutamine + H2O -> ADP + 2-(Formamido)-N1-(5-phospho-D-ribosyl)acetamidine + L-Glutamate + H+ + Phosphate in the cytosol. Phosphoribosylformylglycinamidine synthase (EC 6.3.5.3), encoded by WP_015805444.1 or (WP_015805548.1 and WP_015805549.1).
- ATP + 2-(Formamido)-N1-(5-phospho-D-ribosyl)acetamidine -> ADP + 5-amino-1-(5-phospho-D-ribosyl)imidazole + 2 H+ + Phosphate in the cytosol. Phosphoribosylaminoimidazole synthase (EC 6.3.3.1), encoded by WP_041837198.1.
- L-Aspartate + Carbamoyl phosphate -> N-Carbamoyl-L-aspartate + H+ + Phosphate in the cytosol. Aspartate carbamoyltransferase (EC 2.1.3.2), encoded by WP_015803951.1.
- (S)-Dihydroorotate + H2O <-> N-Carbamoyl-L-aspartate + H+ in the cytosol. Dihydroorotase (EC 3.5.2.3), encoded by WP_015801578.1 or WP_015803950.1.
- ATP + L-Glutamine + H2O + UTP -> ADP + CTP + L-Glutamate + 2 H+ + Phosphate in the cytosol. CTP synthase (glutamine) (EC 6.3.4.2), encoded by WP_041837051.1.
- (S)-Dihydroorotate + Ubiquinone-8 -> Orotate + Ubiquinol-8 in the cytosol. Dihydoorotic acid dehydrogenase (quinone8), encoded by WP_015804489.1.
- Orotidine 5'-phosphate + Diphosphate <-> Orotate + 5-Phospho-alpha-D-ribose 1-diphosphate in the cytosol. Orotate phosphoribosyltransferase (EC 2.4.2.10), encoded by WP_015805608.1.
- L-Glutamine + H2O + 5-Phospho-alpha-D-ribose 1-diphosphate -> L-Glutamate + Diphosphate + 5-Phospho-beta-D-ribosylamine in the cytosol. Glutamine phosphoribosyldiphosphate amidotransferase (EC 2.4.2.14), encoded by WP_041837092.1 or WP_041837199.1.
- ATP + Glycine + 5-Phospho-beta-D-ribosylamine <-> ADP + N1-(5-Phospho-D-ribosyl)glycinamide + H+ + Phosphate in the cytosol. Phosphoribosylglycinamide synthase (EC 6.3.4.13), encoded by WP_015805575.1.
- (S)-Dihydroorotate + Menaquinone 8 -> Menaquinol 8 + Orotate in the cytosol. Dihydroorotic acid (menaquinone-8), encoded by WP_015804489.1.
- (S)-Dihydroorotate + O2 -> Hydrogen peroxide + Orotate in the cytosol. Dihydoorotic acid dehydrogenase  irreversible (EC 1.3.99.11), encoded by WP_015804489.1.
- H2O + IMP + NAD+ -> H+ + NADH + Xanthosine 5'-phosphate in the cytosol. IMP dehydrogenase (EC 1.1.1.205), encoded by WP_015803854.1 or (WP_012783343.1 and WP_015805217.1 and WP_015805218.1).
- ATP + Ammonium + Xanthosine 5'-phosphate -> AMP + GMP + 2 H+ + Diphosphate in the cytosol. GMP synthase (EC 6.3.5.2), encoded by WP_015803152.1.
- ATP + L-Glutamine + H2O + Xanthosine 5'-phosphate -> AMP + L-Glutamate + GMP + 2 H+ + Diphosphate in the cytosol. GMP synthase (EC 6.3.5.2), encoded by WP_015803152.1 or WP_015805212.1.
- H+ + Orotidine 5'-phosphate -> CO2 + UMP in the cytosol. Orotidine-5'-phosphate decarboxylase (EC 4.1.1.23), encoded by WP_015803946.1.
- 5-amino-1-(5-phospho-D-ribosyl)imidazole-4-carboxylate + L-Aspartate + ATP -> (S)-2-[5-Amino-1-(5-phospho-D-ribosyl)imidazole-4-carboxamido]succinate + ADP + H+ + Phosphate in the cytosol. Phosphoribosylaminoimidazolesuccinocarboxamide synthase (EC 6.3.2.6), encoded by WP_015805555.1.

Subsystem: Purine and Pyrimidine Biosynthesis